# Solute transport > carrier-mediated transport > APC superfamily > cation:chloride co-transporter (CCC)

Organism: Brassica napus
Source: MapMan bin assignment (PLAZA 5.0)

Genes assigned to this bin (4):
A08p24460, A07p09940, C07p15140, C03p76760

Identifier: 24.2.3.9
Parent bin: Solute transport > carrier-mediated transport > APC superfamily
